Organism: Ceratocystis fimbriata CBS 114723. Proteins placed by automatic annotation (unreviewed entries).

Sub-pathway: L-glutamate 5-semialdehyde from L-glutamate
Step 2 of 2: glutamate-5-semialdehyde dehydrogenase (EC 1.2.1.41). Genes: pro1 (CFIMG_001710RA, A0A2C5XKB7)
  L-glutamate 5-semialdehyde + phosphate + NADP(+) = L-glutamyl 5-phosphate + NADPH + H(+) [RHEA:19541]

Sub-pathway: L-glutamate 5-semialdehyde from L-ornithine
Step 1 of 1: ornithine aminotransferase (EC 2.6.1.13). Genes: otaA (CFIMG_001830RA, A0A2C5X7E0)
  a 2-oxocarboxylate + L-ornithine = L-glutamate 5-semialdehyde + an L-alpha-amino acid [RHEA:13877]

Sub-pathway: L-proline from L-glutamate 5-semialdehyde
Step 1 of 1: pyrroline-5-carboxylate reductase (EC 1.5.1.2). Genes: P5CR (CFIMG_004795RA, A0A2C5X4D3)
  L-proline + NADP(+) = (S)-1-pyrroline-5-carboxylate + NADPH + 2 H(+) [RHEA:14109]

Pathway: L-proline biosynthesis (amino-acid biosynthesis) in Ceratocystis fimbriata CBS 114723.
